Organism: Nocardioides baekrokdamisoli. Proteins placed by automatic annotation (unreviewed entries).

Sub-pathway: (S)-dihydroorotate from bicarbonate
Step 1 of 3: carbamoyl-phosphate synthase (glutamine-hydrolyzing) (EC 6.3.5.5); glutaminase (EC 3.5.1.2). Genes: carA (Back2_05770, A0A3G9IBP2)
  hydrogencarbonate + L-glutamine + 2 ATP + H2O = carbamoyl phosphate + L-glutamate + 2 ADP + phosphate + 2 H(+) [RHEA:18633]
  L-glutamine + H2O = L-glutamate + NH4(+) [RHEA:15889]
Step 1 of 3: carbamoyl-phosphate synthase (glutamine-hydrolyzing) (EC 6.3.5.5); carbamoyl-phosphate synthase (ammonia) (EC 6.3.4.16). Genes: carB (Back2_05760, A0A3G9IZY8)
  hydrogencarbonate + L-glutamine + 2 ATP + H2O = carbamoyl phosphate + L-glutamate + 2 ADP + phosphate + 2 H(+) [RHEA:18633]
  hydrogencarbonate + NH4(+) + 2 ATP = carbamoyl phosphate + 2 ADP + phosphate + 2 H(+) [RHEA:18029]
Step 2 of 3: aspartate carbamoyltransferase (EC 2.1.3.2). Genes: pyrB (Back2_05840, A0A3G9IBQ4)
  carbamoyl phosphate + L-aspartate = N-carbamoyl-L-aspartate + phosphate + H(+) [RHEA:20013]
Step 3 of 3: dihydroorotase (EC 3.5.2.3). Genes: pyrC (Back2_05830, A0A3G9ID53)
  (S)-dihydroorotate + H2O = N-carbamoyl-L-aspartate + H(+) [RHEA:24296]

Sub-pathway: orotate from (S)-dihydroorotate (quinone route)
Step 1 of 1: dihydroorotate dehydrogenase (quinone) (EC 1.3.5.2). Genes: pyrD (Back2_05750, A0A3G9IYA4)
  (S)-dihydroorotate + a quinone = orotate + a quinol [RHEA:30187]

Sub-pathway: UMP from orotate
Step 1 of 2: orotate phosphoribosyltransferase (EC 2.4.2.10). Genes: pyrE (Back2_15540, A0A3G9IED6)
  orotidine 5'-phosphate + diphosphate = orotate + 5-phospho-alpha-D-ribose 1-diphosphate [RHEA:10380]
Step 2 of 2: orotidine-5'-phosphate decarboxylase (EC 4.1.1.23). Genes: pyrF (Back2_05740, A0A3G9IBP5)
  orotidine 5'-phosphate + H(+) = UMP + CO2 [RHEA:11596]

Pathway: UMP biosynthesis via de novo pathway (pyrimidine metabolism) in Nocardioides baekrokdamisoli.
